Pyridoxine 5'-phosphate biosynthesis in Scyliorhinus torazame

Class: Cofactor biosynthesis. Proteins placed by automatic annotation (unreviewed entries).

Sub-pathway: pyridoxine 5'-phosphate from D-erythrose 4-phosphate
Step 3 of 5: phosphoserine transaminase (EC 2.6.1.52). Genes: scyTo_0012100 (A0A401P1X8)
  O-phospho-L-serine + 2-oxoglutarate = 3-phosphooxypyruvate + L-glutamate [RHEA:14329]
Step 3 of 5: phosphoserine transaminase (EC 2.6.1.52). Genes: scyTo_0008874 (A0A401PEL9)
  4-(phosphooxy)-L-threonine + 2-oxoglutarate = (R)-3-hydroxy-2-oxo-4-phosphooxybutanoate + L-glutamate [RHEA:16573]
  O-phospho-L-serine + 2-oxoglutarate = 3-phosphooxypyruvate + L-glutamate [RHEA:14329]
